Phenylalanine, tyrosine and tryptophan biosynthesis in Exophiala mesophila
Subsystem of Exophiala_mesophila_CCFEE_6314_GCA_004011775.1-O--117.44078788644684 (zoey-rw/soil_microbe_GEMs), a genome-scale metabolic model of Exophiala mesophila. It holds 8 reactions and 5 genes.
The model file names no subsystems; reactions are grouped by the subsystem or pathway that their identifiers have in BiGG, VMH, KEGG or MetaCyc, so a group may be only a fragment of its pathway.

1. L-quinate:NAD+ 3-oxidoreductase (1.1.1.24|1.1.1.282) (UF00089_C)
   NAD(1-) + (-)-quinate <-> 3-dehydroquinate + H+ + NADH(2-)  (cytosol)
   Genes: RVX67773.1

2. 3-Dehydroquinate hydro-lyase (4.2.1.10) (UF01965_C)
   3-dehydroquinate -> 3-dehydroshikimate + H2O  (cytosol)
   Genes: RVX73758.1

3. shikimate:NAD+ 3-oxidoreductase (1.1.1.282) (UF00107_C)
   3-dehydroshikimate + 2 H+ + NADH(2-) -> NAD(1-) + shikimate  (cytosol)

4. ATP:shikimate 3-phosphotransferase (2.7.1.71) (UF01378_C)
   ATP(4-) + shikimate -> ADP(3-) + 2 H+ + shikimate 5-phosphate(3-)  (cytosol)
   Genes: RVX73758.1

5. Phosphoenolpyruvate:3-phosphoshikimate 5-O-(1-carboxyvinyl)-transferase (2.5.1.19) (UF01155_C)
   phosphonatoenolpyruvate + shikimate 5-phosphate(3-) -> 5-O-(1-carboxylatovinyl)-3-phosphonatoshikimate + phosphate  (cytosol)
   Genes: RVX73758.1

6. 5-O-(1-Carboxyvinyl)-3-phosphoshikimate phosphate-lyase (chorismate-forming) (4.2.3.5) (UF02126_C)
   5-O-(1-carboxylatovinyl)-3-phosphonatoshikimate -> chorismate(2-) + phosphate  (cytosol)
   Genes: RVX70199.1

7. Chorismate pyruvatemutase (5.4.99.5) (UF02235_C)
   chorismate(2-) -> (1s,4s)-prephenate(2-)  (cytosol)
   Genes: RVX66317.1

8. prephenate hydro-lyase (decarboxylating phenylpyruvate-forming) (4.2.1.51|4.2.1.91) (UF02100_C)
   H+ + (1s,4s)-prephenate(2-) -> CO2 + H2O + keto-phenylpyruvate  (cytosol)
   Genes: RVX69436.1